MapMan bin: Carbohydrate metabolism > starch metabolism > biosynthesis
Species: Tripterygium wilfordii
Database: MapMan bin assignment (PLAZA 5.0)
Identifier: 3.2.2
Parent bin: Carbohydrate metabolism > starch metabolism
Child terms with annotated genes: Carbohydrate metabolism > starch metabolism > biosynthesis > plastidial phosphoglucose isomerase (2); Carbohydrate metabolism > starch metabolism > biosynthesis > plastidial phosphoglucomutase (1); Carbohydrate metabolism > starch metabolism > biosynthesis > ADP-glucose pyrophosphorylase (8); Carbohydrate metabolism > starch metabolism > biosynthesis > starch synthase activities (8); Carbohydrate metabolism > starch metabolism > biosynthesis > starch branching enzyme (3); Carbohydrate metabolism > starch metabolism > biosynthesis > ISA1-ISA2 isoamylase-type starch debranching complex (2)

Carbohydrate metabolism > starch metabolism > biosynthesis > plastidial phosphoglucose isomerase (2):
- TWI12G0831
- TWI36G0898

Carbohydrate metabolism > starch metabolism > biosynthesis > plastidial phosphoglucomutase (1):
- TWI39G1060

Carbohydrate metabolism > starch metabolism > biosynthesis > ADP-glucose pyrophosphorylase (8):
TWI56G0979, TWI75G1377, TWI36G1361, TWI12G1074, TWI09G1637, TWI31G0538, TWI15G0744, TWI79G0492

Carbohydrate metabolism > starch metabolism > biosynthesis > starch synthase activities (8):
- TWI60G0161
- TWI15G0026
- TWI63G0257
- TWI39G0833
- TWI53G1911
- TWI73G1282
- TWI32G0103
- TWI38G1833

Carbohydrate metabolism > starch metabolism > biosynthesis > starch branching enzyme (3):
- TWI38G1719
- TWI77G0257
- TWI12G1367

Carbohydrate metabolism > starch metabolism > biosynthesis > ISA1-ISA2 isoamylase-type starch debranching complex (2):
TWI59G0008, TWI32G1029
